# Selenocompound metabolism - Mycobacterium vicinigordonae
KEGG pathway mgor00450
Organism: Mycobacterium vicinigordonae (Prokaryotes > Bacteria > Actinomycetota > Mycobacterium)
Projected from a reference pathway through KEGG orthologs, so not all of it need apply to this organism.
Class: Metabolism > Metabolism of other amino acids

## Reactions
* L-Selenocysteine => L-Alanine + Hydrogen selenide. L-Selenocysteine + Reduced acceptor <=> Hydrogen selenide + L-Alanine + Acceptor (R03599, EC 4.4.1.16). Catalysed by cysteine desulfurase / selenocysteine lyase: H0P51_12310, sufS (H0P51_18340).
* Hydrogen selenide => Selenophosphoric acid. ATP + Hydrogen selenide + H2O <=> AMP + Selenophosphoric acid + Orthophosphate (R03595, EC 2.7.9.3). Catalysed by selenide, water dikinase: selD (H0P51_01030).
* L-Seryl-tRNA(Sec) + Selenophosphoric acid => L-Selenocysteinyl-tRNA(Sec). L-Seryl-tRNA(Sec) + Selenophosphoric acid <=> L-Selenocysteinyl-tRNA(Sec) + Orthophosphate (R08219, EC 2.9.1.1). Catalysed by L-seryl-tRNA(Ser) seleniumtransferase: H0P51_01040.
* Selenate => Adenylyl selenate. ATP + Selenate <=> Diphosphate + Adenylyl selenate (R04929, EC 2.7.7.4). Catalysed by bifunctional enzyme CysN/CysC: cysC (H0P51_20775), cysC (H0P51_21555); sulfate adenylyltransferase subunit 2: cysD (H0P51_20780), cysD (H0P51_21550).
* L-Selenocysteine => L-Selenocystathionine. O-Phosphorylhomoserine + L-Selenocysteine <=> L-Selenocystathionine + Orthophosphate (R04944, EC 2.5.1.48). Catalysed by cystathionine gamma-synthase: H0P51_22365.
* L-Selenocystathionine => Selenohomocysteine. L-Selenocystathionine + H2O <=> Selenohomocysteine + Ammonia + Pyruvate (R04941, EC 4.4.1.13). Catalysed by cysteine-S-conjugate beta-lyase: H0P51_17675.
* Selenohomocysteine => L-Selenomethionine. Selenohomocysteine + 5-Methyltetrahydropteroyltri-L-glutamate <=> L-Selenomethionine + Tetrahydropteroyltri-L-glutamate (R09365, EC 2.1.1.13, 2.1.1.14). Catalysed by 5-methyltetrahydrofolate--homocysteine methyltransferase: metH (H0P51_16590); 5-methyltetrahydropteroyltriglutamate--homocysteine methyltransferase: metE (H0P51_22040).
* L-Selenomethionine => Selenomethionyl-tRNA(Met). ATP + L-Selenomethionine + tRNA(Met) <=> AMP + Diphosphate + Selenomethionyl-tRNA(Met) (R04773, EC 6.1.1.10). Catalysed by methionyl-tRNA synthetase: H0P51_22915.
* L-Selenocysteine => L-Selenocystathionine. O-Succinyl-L-homoserine + L-Selenocysteine <=> L-Selenocystathionine + Succinate (R04946, EC 2.5.1.48). Catalysed by cystathionine gamma-synthase: H0P51_22365.
* Selenite => Hydrogen selenide. Hydrogen selenide + 3 NADP+ + 3 H2O <=> Selenite + 3 NADPH + 5 H+ (R03596, EC 1.8.1.9). Catalysed by thioredoxin reductase (NADPH): trxA (H0P51_06635), H0P51_12340, trxA (H0P51_12345), trxB (H0P51_28140).
* Methylselenic acid => Methaneselenol. 2 NADPH + 2 H+ + Methylselenic acid <=> 2 NADP+ + 2 H2O + Methaneselenol (R09372, EC 1.8.1.9). Catalysed by thioredoxin reductase (NADPH): trxA, H0P51_12340, trxB.
